Glycolysis / Gluconeogenesis in Halomonas taeanensis BH539
Subsystem of EMBL GEMs Halomonas taeanensis BH539, a genome-scale metabolic model of Halomonas taeanensis BH539. It holds 12 reactions and 21 genes.
The model file names no subsystems; reactions are grouped by the subsystem or pathway that their identifiers have in BiGG, VMH, KEGG or MetaCyc, so a group may be only a fragment of its pathway.

1. Alcohol dehydrogenase (ethanol, NADP), EC 1.1.1.1, 1.1.1.184, 1.1.1.2
   Ethanol + NADP+ ⇌ Acetaldehyde + H+ + NADPH  (cytosol)
   Genes: WP_092523188.1 or WP_092523854.1

2. Enolase, EC 4.2.1.11
   D-Glycerate 2-phosphate ⇌ H2O + Phosphoenolpyruvate  (cytosol)
   Genes: WP_092523023.1

3. Pyruvate kinase, EC 2.7.1.40
   ADP + H+ + Phosphoenolpyruvate → ATP + Pyruvate  (cytosol)
   Genes: WP_092524253.1 or WP_092524560.1

4. Pyruvate dehydrogenase, EC 2.3.1.12
   CoA + NAD+ + Pyruvate → Acetyl-CoA + CO2 + NADH  (cytosol)
   Genes: WP_092523246.1 and WP_092523247.1 and WP_092526251.1

5. Phosphoenolpyruvate synthase, EC 2.7.9.2
   ATP + H2O + Pyruvate → AMP + 2 H+ + Phosphoenolpyruvate + Phosphate  (cytosol)
   Genes: WP_092527547.1

6. Fructose-bisphosphate aldolase, EC 4.1.2.13
   D-Fructose 1,6-bisphosphate ⇌ Dihydroxyacetone phosphate + Glyceraldehyde 3-phosphate  (cytosol)
   Genes: WP_092527972.1 or WP_092527988.1

7. Triose-phosphate isomerase, EC 5.3.1.1
   Dihydroxyacetone phosphate ⇌ Glyceraldehyde 3-phosphate  (cytosol)
   Genes: WP_092526412.1

8. Glyceraldehyde-3-phosphate dehydrogenase, EC 1.2.1.59
   Glyceraldehyde 3-phosphate + NAD+ + Phosphate ⇌ 3-Phospho-D-glyceroyl phosphate + H+ + NADH  (cytosol)
   Genes: WP_092522049.1 or WP_092524237.1

9. Phosphoglycerate kinase, EC 2.7.2.3
   3-Phospho-D-glycerate + ATP ⇌ 3-Phospho-D-glyceroyl phosphate + ADP  (cytosol)
   Genes: WP_092527985.1

10. Hexokinase (D-glucose:ATP), EC 2.7.1.2
   ATP + D-Glucose → ADP + D-Glucose 6-phosphate + H+  (cytosol)
   Genes: WP_092522045.1 or WP_092527802.1

11. Glucose-6-phosphate isomerase, EC 5.3.1.9
   D-Glucose 6-phosphate ⇌ D-Fructose 6-phosphate  (cytosol)
   Genes: WP_092522041.1 or WP_092522216.1

12. Phosphoglycerate mutase, EC 5.4.2.12
   D-Glycerate 2-phosphate ⇌ 3-Phospho-D-glycerate  (cytosol)
   Genes: WP_092525324.1 or WP_092528623.1